Organism: Medicago truncatula. PlantSEED functional roles with their genes and reactions; genes were assigned by protein similarity to curated Arabidopsis enzymes.

Formate dehydrogenase (EC 1.2.1.2)
  genes: Medtr6g007170.1, Medtr6g007175.1
  NAD + Formate <=> NADH + CO2

PlantSEED subsystem: One-carbon metabolism.
Class: Other
MetaCyc pathways covered: formate oxidation to CO2